A KEGG organism pathway
Organism: Larus michahellis (yellow-legged gull) (Eukaryotes > Animals > Birds > other Neoaves)
Genes are placed on KEGG's reference pathway by orthology. The organism may not use every step.
Only part of this genome's gene assignments is listed here.

Interactions and regulation (reference wiring, genes placed by orthology)
Key: -> activation, -| inhibition, => induced expression, =| repressed expression, --- binding, -+- dissociation, ..> indirect effect, -/- lost interaction, ... state change.
141743508 [TLR1] --- TLR2/141734615 [TLR2]/141744225 [TLR2]
TLR2/141734615 [TLR2]/141744225 [TLR2] -> RAC1; the complex of MYD88 + TOLLIP + TIRAP
RAC1 -> PIK3CA group (PIK3CA, PIK3CB, PIK3CD, PIK3R2, PIK3R1, PIK3R3)
PIK3CA group -> AKT3/AKT1/141736789 [AKT] (indirect effect)
AKT3/AKT1/141736789 [AKT] -> NFKB1/RELA (indirect effect)
NFKB1/RELA => 141733292 [IL1B]; IL6; IL12A/IL12B/141743841 [IL12B]; 141746722 [CCL5]
LY96 --- TLR4
TLR4 -> MYD88
MYD88 -> IRAK4; FADD
FADD -> CASP8
IRAK4 -> TRAF6
TRAF6 -> MAP3K7
MAP3K7 -> IKBKB; MAP2K3/MAP2K6; MAP2K4/MAP2K7 (phosphorylation)
MAP2K4/MAP2K7 phosphorylates MAPK10/MAPK8/MAPK9
MAPK10/MAPK8/MAPK9 phosphorylates FOS/JUN
FOS/JUN => 141733292 [IL1B]; IL6; IL12A/IL12B/141743841 [IL12B]; 141746722 [CCL5]
MAP2K3/MAP2K6 phosphorylates MAPK13 group (MAPK13, MAPK14, MAPK11, MAPK12)
MAPK13 group -> FOS/JUN
141743505 [TLR6] --- TLR2/141734615 [TLR2]/141744225 [TLR2]
the complex of MYD88 + TIRAP -> TRAF6
TAB1 --- TAB2; MAP3K7
the complex of IKBKB + CHUK + IKBKG -> NFKB1
RIPK1 -| TRAF6
MAP2K1/MAP2K2 phosphorylates MAPK1
MAPK1 -> FOS/JUN
TLR3 -> 141734277 [TRIF]
141734277 [TRIF] -> TRAF3; the complex of TRAF6 + RIPK1
the complex of TRAF6 + RIPK1 -> MAP3K7
TRAF3 -> TBK1
TBK1 -> IRF7 (phosphorylation)
IRF7 => 141736217 [IFNA]; 141736172 [IFNB]
IRAK4 --- TRAF6
TRAF6 -> IRF7 (phosphorylation)
SPP1 -> IRF7
CHUK phosphorylates IRF7
141736217 [IFNA] -> IFNAR1/IFNAR2
IFNAR1/IFNAR2 -> JAK1; TYK2
TYK2 -> the complex of STAT2 + STAT1
JAK1 -> the complex of STAT2 + STAT1
141736172 [IFNB] -> IFNAR1/IFNAR2

Genes
PIK3CA (141744440): (RefSeq) phosphatidylinositol 4,5-bisphosphate 3-kinase catalytic subunit alpha isoform [K00922; EC 2.7.1.153]
PIK3CB (141745454): (RefSeq) phosphatidylinositol 4,5-bisphosphate 3-kinase catalytic subunit beta isoform [K00922; EC 2.7.1.153]
PIK3CD (141751872): (RefSeq) phosphatidylinositol 4,5-bisphosphate 3-kinase catalytic subunit delta isoform isoform X1 [K00922; EC 2.7.1.153]
CTSK (141734649): cathepsin K [K01371; EC 3.4.22.38]
FADD (141742876): FAS-associated death domain protein [K02373]
NFKB1 (141744130): nuclear factor NF-kappa-B p105 subunit [K02580]
PIK3R2 (141734196): (RefSeq) phosphatidylinositol 3-kinase regulatory subunit beta [K02649]
PIK3R1 (141735762): (RefSeq) phosphatidylinositol 3-kinase regulatory subunit alpha isoform X1 [K02649]
PIK3R3 (141747995): (RefSeq) phosphatidylinositol 3-kinase regulatory subunit gamma isoform X1 [K02649]
RIPK1 (141739222): receptor-interacting serine/threonine-protein kinase 1 [K02861; EC 2.7.11.1]
CD40 (141750209): tumor necrosis factor receptor superfamily member 5 [K03160]
TRAF3 (141742211): TNF receptor-associated factor 3 [K03174]
TRAF6 (141742325): (RefSeq) TNF receptor-associated factor 6 [K03175; EC 2.3.2.27]
MAP2K1 (141748285): mitogen-activated protein kinase kinase 1 [K04368; EC 2.7.12.2]
MAP2K2 (141734236): mitogen-activated protein kinase kinase 2 [K04369; EC 2.7.12.2]
MAPK1 (141750547): mitogen-activated protein kinase 1/3 [K04371; EC 2.7.11.24]
FOS (141742608): (RefSeq) protein c-Fos [K04379]
RAC1 (141747767): (RefSeq) ras-related C3 botulinum toxin substrate 1 [K04392]
CASP8 (141746665): caspase 8 [K04398; EC 3.4.22.61]
TAB1 (141740250): TAK1-binding protein 1 [K04403]
TAB2 (141740895): TAK1-binding protein 2 [K04404]
MAP3K7 (141741145): mitogen-activated protein kinase kinase kinase 7 [K04427; EC 2.7.11.25]
MAP2K4 (141751005): mitogen-activated protein kinase kinase 4 [K04430; EC 2.7.12.2]
MAP2K7 (141734845): mitogen-activated protein kinase kinase 7 [K04431; EC 2.7.12.2]
MAP2K3 (141747407): mitogen-activated protein kinase kinase 3 [K04432; EC 2.7.12.2]
MAP2K6 (141751314): mitogen-activated protein kinase kinase 6 [K04433; EC 2.7.12.2]
MAPK10 (141744006): mitogen-activated protein kinase 8/9/10 (c-Jun N-terminal kinase) [K04440; EC 2.7.11.24]
MAPK8 (141744685): mitogen-activated protein kinase 8/9/10 (c-Jun N-terminal kinase) [K04440; EC 2.7.11.24]
MAPK9 (141749674): mitogen-activated protein kinase 8/9/10 (c-Jun N-terminal kinase) [K04440; EC 2.7.11.24]
MAPK13 (141733657): p38 MAP kinase [K04441; EC 2.7.11.24]
MAPK14 (141733658): p38 MAP kinase [K04441; EC 2.7.11.24]
MAPK11 (141744897): p38 MAP kinase [K04441; EC 2.7.11.24]
MAPK12 (141745002): p38 MAP kinase [K04441; EC 2.7.11.24]
JUN (141747059): transcription factor AP-1 [K04448]
141736789: RAC serine/threonine-protein kinase [K04456; EC 2.7.11.1]
AKT3 (141740762): RAC serine/threonine-protein kinase [K04456; EC 2.7.11.1]
AKT1 (141742183): RAC serine/threonine-protein kinase [K04456; EC 2.7.11.1]
CHUK (141745203): inhibitor of nuclear factor kappa-B kinase subunit alpha [K04467; EC 2.7.11.10]
141733292: interleukin 1 beta [K04519]
MYD88 (141738591): myeloid differentiation primary response protein MyD88 [K04729]
IRAK4 (141734626): interleukin-1 receptor-associated kinase 4 [K04733; EC 2.7.11.1]
RELA (141735351): transcription factor p65 [K04735]
IFNAR1 (141748688): interferon receptor 1 [K05130]
IFNAR2 (141748655): interferon receptor 2 [K05131]
141743508: toll-like receptor 1 [K05398]
LY96 (141738436): lymphocyte antigen 96 [K05400]
TLR3 (141743620): toll-like receptor 3 [K05401]
TOLLIP (141742702): toll-interacting protein [K05402]
TIRAP (141732409): toll-interleukin 1 receptor (TIR) domain-containing adaptor protein [K05403]
IL6 (141738825): interleukin 6 [K05405]
IL12A (141744853): interleukin 12A [K05406]
TBK1 (141737517): (RefSeq) serine/threonine-protein kinase TBK1 [K05410; EC 2.7.11.10]
141747804: CD80 antigen [K05412]
141736217: interferon alpha [K05414]
141736172: interferon beta [K05415]
141743841: interleukin 12B [K05425]
IL12B (141749833): interleukin 12B [K05425]
141734277: toll-like receptor adapter molecule 1 [K05842]
SPP1 (141743701): secreted phosphoprotein 1 [K06250]
IKBKB (141733359): inhibitor of nuclear factor kappa-B kinase subunit beta [K07209; EC 2.7.11.10]
IKBKG (141737289): inhibitor of nuclear factor kappa-B kinase subunit gamma [K07210]
IRF7 (141742688): interferon regulatory factor 7 [K09447]
141734615: toll-like receptor 2 [K10159]
TLR2 (141743844): (RefSeq) toll-like receptor 2 [K10159]
141744225: toll-like receptor 2 type-1 [K10159]
TLR4 (141751693): (RefSeq) toll-like receptor 4 [K10160]
141743505: toll-like receptor 1 [K10169]
JAK1 (141747827): Janus kinase 1 [K11217; EC 2.7.10.2]
TYK2 (141734871): non-receptor tyrosine-protein kinase TYK2 [K11219; EC 2.7.10.2]
STAT1 (141746893): signal transducer and activator of transcription 1 [K11220]
STAT2 (141734030): signal transducer and activator of transcription 2 [K11221]
141746722: C-C motif chemokine 5 [K12499]

Name of this pathway: Toll-like receptor signaling pathway - Larus michahellis (yellow-legged gull)
KEGG pathway lmic04620
Class: Organismal Systems > Immune system
